# Peroxisome - Metapseudomonas lalkuanensis
KEGG pathway plal04146
Organism: Metapseudomonas lalkuanensis (Prokaryotes > Bacteria > other Gammaproteobacteria > Metapseudomonas)
Derived from the reference map by orthology, which does not show that the pathway is active here.
Class: Cellular Processes > Transport and catabolism

Peroxisomes are essential organelles that play a key role in redox signalling and lipid homeostasis. They contribute to many crucial metabolic processes such as fatty acid oxidation, biosynthesis of ether lipids and free radical detoxification. The biogenesis of peroxisomes starts with the early peroxins PEX3, PEX16 and PEX19 and proceeds via several steps. The import of membrane proteins into peroxisomes needs PEX19 for recognition, targeting and insertion via docking at PEX3. Matrix proteins in the cytosol are recognized by peroxisomal targeting signals (PTS) and transported to the docking complex at the peroxisomal membrane. Peroxisomes' deficiencies lead to severe and often fatal inherited peroxisomal disorders (PD). PDs are usually classified in two groups. The first group is disorders of peroxisome biogenesis which include Zellweger syndrome, and the second group is single peroxisomal enzyme deficiencies.

Genes:
  FXN65_13120: CoA transferase [K01796; EC 5.1.99.4]
  FXN65_19635: CoA transferase [K01796; EC 5.1.99.4]
  FXN65_10220: AMP-binding protein [K01897; EC 6.2.1.3]
  FXN65_13125: AMP-binding protein [K01897; EC 6.2.1.3]
  FXN65_13580: long-chain fatty acid--CoA ligase [K01897; EC 6.2.1.3]
  FXN65_19640: AMP-binding protein [K01897; EC 6.2.1.3]
  FXN65_20505: long-chain fatty acid--CoA ligase [K01897; EC 6.2.1.3]
  FXN65_20510: long-chain-fatty-acid--CoA ligase [K01897; EC 6.2.1.3]
  nudC (FXN65_17915): NAD(+) diphosphatase [K03426; EC 3.6.1.22]
  FXN65_26770: MCD, Malonyl-CoA decarboxylase MCD [K01578; EC 4.1.1.9]
  FXN65_09745: FAD-binding oxidoreductase [K00803; EC 2.5.1.26]
  FXN65_15630: NADP-dependent isocitrate dehydrogenase [K00031; EC 1.1.1.42]
  FXN65_15635: NADP-dependent isocitrate dehydrogenase [K00031; EC 1.1.1.42]
  FXN65_10980: hydroxymethylglutaryl-CoA lyase [K01640; EC 4.1.3.4]
  FXN65_03055: catalase [K03781; EC 1.11.1.6]
  FXN65_15855: catalase family peroxidase [K03781; EC 1.11.1.6]
  FXN65_13420: superoxide dismutase [Fe] [K04564; EC 1.15.1.1]
  sodB (FXN65_22620): superoxide dismutase [Fe] [K04564; EC 1.15.1.1]
